Organism: Tripterygium wilfordii
Source: MapMan bin assignment (PLAZA 5.0)

Component (1):
TWI14G0774

GTPase component (2):
TWI32G0853, TWI34G1405

MapMan bin: Protein biosynthesis > mRNA quality control > NGD No-Go Decay > DOM34-HBS1 aberrant mRNA detection complex
Identifier: 17.3.3.1
Parent bin: Protein biosynthesis > mRNA quality control > NGD No-Go Decay
Child terms with annotated genes: Protein biosynthesis > mRNA quality control > NGD No-Go Decay > DOM34-HBS1 aberrant mRNA detection complex > component DOM34/LML1 (1); Protein biosynthesis > mRNA quality control > NGD No-Go Decay > DOM34-HBS1 aberrant mRNA detection complex > GTPase component HBS1/SPL33/SKI7 (2)
